Organism: Arabidopsis thaliana
Source: PlantRegMap
Method: promoter scan with the factor's binding motif, no further support

Genes with the motif in their promoter (618):
INH3, AT1G02074, AT3G61260, AT2G11626, AT3G09890, AT4G20030, AT3G43583, AT2G29770, AT1G43245, Mik, AT5G04800, BPM4, AT3G44950, NFU2, AT5G61370, RPS10B, emb2204, CSLE1, AT1G47340, AT3G32896, AT3G13275, AT5G44290, AT1G17744, AT4G02200, AT5G18790,
AT3G45050, AT1G17520, AT3G11325, EYE, BGLU3, AT1G68300, PLL1, AT3G42060, AT2G45920, GAPCP-2, AT5G22700, AT1G23850, ALMT9, AT4G28010, AT3G44704, AT4G15953, AT3G48620, MAML-4, AT2G23940, AT1G78750, AT2G32000, SYN1, AT2G23348, AT4G04925, TDP1,
EMB2786, AT5G52070, AT1G72900, AT4G20760, AT4G02940, CIPK9, AT5G17900, EDA4, AT1G72910, PAB1, AT5G01670, AT1G35900, RCY1, ATMG01010, AT5G43245, SELT, AT3G19400, AT2G29590, OSB1, AT4G15242, SLP2, AT5G09560, AT3G47630, RLP50, MIR777,
AT3G28899, AT3G01920, AT4G37110, AT1G49790, AT2G16190, AT5G57567, AT3G60320, MEE15, AT1G27090, AT5G07650, AT5G54030, AT4G10750, AT5G63085, TOP3A, AT1G60525, SOS4, CSDP1, AT1G36078, AT3G41761, AT4G30740, AT4G05490, AT1G32660, AT2G01640, AT1G15830, TAFII21,
AT4G12735, AT1G23037, AT2G35075, AT5G19050, AT5G32613, AT1G12180, TTR1, AT4G05460, AT2G01422, AT5G34869, AT2G29679, AT3G11470, RAD23C, PD1, AT5G03030, AT5G55580, AT1G77540, AT1G73320, MEE48, AT5G22870, MEI1, AT3G10840, CRR2, AT1G79220, AT3G10680,
AT5G01970, CRF6, AT3G18230, ETFQO, ALIS1, AT4G15730, NRAMP6, AT5G38960, AT2G29830, AT1G24851, AT3G12585, AT1G33840, AT1G22080, AT2G05760, AT1G57770, AT5G57345, AT4G39060, AT3G24216, TIR, FLS5, CYP98A9, AT4G17565, AT3G46070, YLMG1-1, AT1G34440,
GH9B18, AT4G39580, AT4G07786, BPS3, AT5G52720, AT5G05420, HDG10, AT3G24070, AT2G37480, AT5G15175, AT5G39010, AT5G09380, ATMG01000, AT3G26147, CYP71B9, GEM, AT1G25180, AT5G28615, CIPK18, FLOT1, AT1G43310, AT3G51265, AT2G37690, ERF10, AT5G11760,
AT5G26180, CXE13, AT1G74456, AT1G48750, AT3G51270, TUA2, XTH13, SMP2, AT1G53785, AT2G33180, ATL63, AT2G21680, NOF1, AT3G56840, AT3G05570, AT3G47110, ARI10, AT4G10740, AT5G01080, AT1G21000, AT3G23950, AT1G32420, AT4G14170, AT2G29800, AT5G44220,
AT5G01980, SDG20, MEE12, AT2G40020, AT5G27990, HSD5, AT3G57460, EXO70D1, AT1G52460, AT4G39753, AT4G21240, AT1G51580, AT2G37478, AT5G63340, AT5G66840, AT1G20490, AT2G44195, LHCB6, AT2G42650, XXT4, AT4G11870, BSK4, AT4G26120, AT5G63440, AT5G63080,
GA3OX4, BUB3.2, RPL23AA, AT3G24516, AT3G02065, JMJ14, AT3G42130, AT2G32179, GLX1, CYP89A6, AT5G16740, ORP2B, FDM3, GSTF10, AT1G04778, FRA1, AT1G48730, AT1G54930, AT1G11640, EMP1, AT1G31150, AT4G14120, AT3G57630, RVE8, AT1G31910,
AT3G04150, SUC5, AT5G66080, AT1G60000, AT3G13277, AT1G07840, AT2G07751, AT4G17910, AT4G40065, AT3G53270, AT5G16280, LBD4, AT3G13030, AT5G53010, AT3G62200, AT2G37320, AT1G27880, AT5G16375, AT3G59340, AT3G56830, AT3G51180, AT5G48860, AT3G28810, FCLY, NDPK2,
AT5G45060, IQD5, ENODL18, AT2G36340, CIPK17, RLP16, AT2G37680, AT5G48710, CDF1, AT3G13175, emb1513, Cand6, AT2G25320, AT1G71290, ABCG32, AT5G34830, AT3G02650, AT1G79540, AT1G18680, AT1G19650, AT1G63390, GATL2, CIPK15, AT3G24068, MIR823,
AT3G46730, DEG15, PEX11C, DRT102, NRPB8B, CPNIFS, AT4G19580, AT1G61540, AT1G47497, AT1G79915, AT1G74390, AT4G18300, AT4G21820, AT5G45790, AT1G63400, AT5G02430, AT4G01593, AT1G33860, AT5G29624, AT3G59450, TMT1, LLG1, AT2G19680, CER7, AT4G16215,
AT1G53366, AT2G02061, AT1G60505, GSTU12, DL1E, AT1G71280, UGT71C3, AT1G01940, CLH1, ARP6, SIR, AT1G53370, AT5G04047, AT3G04854, AT5G45200, AT1G34315, AT1G71370, AT1G15530, AT3G44830, TIM23-1, AT1G71020, AT5G40660, AT4G02482, UCC3, AT5G09390,
AT1G17330, AT3G27329, AT5G53895, AT1G74780, AT2G29810, AT1G19680, AT5G40670, AT3G18215, AT2G44640, AT3G18210, AT2G07835, AT5G18800, AT1G28040, AT5G04050, GAF1, AT3G24506, AT3G11591, AT1G02180, AT1G80745, AT1G24996, RKF3, AT4G25719, AT2G37310, AT1G24822, AT1G21960,
NMD3, AT2G20635, AT2G42720, AT1G05925, AT1G73875, PUM13, SAR3, AT5G41270, AT2G06000, CDC6, AT5G52380, AT3G04890, AT5G65340, OXA1L, AT1G25025, RABA2c, AT5G25800, AT5G45740, AT5G01910, AT5G62370, AT5G19025, AT5G65615, AT5G26731, AT3G24080, RHA1B,
AT2G07505, AT2G29860, AT5G17280, SIRB, EDA6, AT3G17720, AT1G23700, AT1G79210, AT3G60960, AT5G61180, AT1G15125, NF-YC7, UBC32, AT3G14480, RAN3, AT5G49435, CYP71B21, AT5G41020, AT4G19270, ARI9, AHP2, SDN1, MC8, ACD11, AT5G27470,
ABI5, AT1G45100, AT2G07363, MSRA5, AT1G05930, LRX3, AT5G10890, AT1G68200, AT4G01650, AT5G27460, AT1G30475, AT4G38225, AT3G28193, AT1G20405, AT4G39590, AT3G25790, MEF8, AT1G63350, AT5G22794, AT3G50250, GLN1.3, MTP11, FBA4, AT3G06470, AT2G01920,
AT4G16915, AT4G17483, WRKY12, AT5G09540, AT3G16990, AT1G25112, AT3G25660, AT1G03106, AT1G63360, LSF1, AGL62, NAP7, AT2G04940, AT5G24593, AT4G32600, AT1G68280, AT4G31980, BLOS1, AT1G63300, AT2G36770, AT3G23970, AT5G28750, LSU1, CPK34, NAC004,
AT1G11630, AT3G19630, AT1G09730, DER2.1, SYP42, AT5G11230, AT3G10986, AT1G16630, AT4G12540, AT5G04790, smB, PYL7, AT1G02190, AT4G16900, AT1G29355, PRA1.E, AT4G00030, AT1G51370, AT2G48000, AT3G60270, AT4G39570, AT4G11355, GIK, AT4G13780, AT3G09595,
AT2G28050, AT1G27420, TRM82, ALA1, AT1G50000, AT1G25097, AT3G03230, AT1G79075, AT5G39020, UCL1, AT2G11623, SPL2, AT1G72920, AT5G18350, AT4G31010, SCI1, AT1G78280, DRM2, AT5G18740, SD3, AT2G20720, IWS2, CYP706A1, AT3G50140, AT5G35890,
AT4G19970, RBP45B, MET18, AT1G56130, ATXR2, AT2G47530, NRPA2, PQL3, AGL26, AT4G16560, AT2G37730, AT1G11390, PRD1, AT3G14740, ARPC1B, RAE1, UDG4, AT3G01513, AT3G21330, AT1G32650, CIPK7, AAE5, AT3G45040, AT1G80720, AT2G35480,
AT3G15251, AT5G41265, AT1G33710, AT4G25710, PRMT1A, AT1G28760, ABCG8, FRI, RECQ4A, AT4G28005, AT1G06002, AT1G01930, AT1G31730, AT4G36000, HMGB5, AT3G01930, HY5, AT5G45469, AT3G62710, AT5G05795, AT1G27008, COP9, AT1G56180, BBX32, AT5G47930,
AT5G45490, GDPD5, AT2G43390, AT3G46080, AT1G47940, AE7, AT4G19940, AT5G26840, AT3G10845, PMT2, AT1G74400, AT5G25990, PDE320, AT5G50780, AT4G16095, AT1G80750, AT4G14820, UGT85A4, AT1G70080, COPT3, A/N-InvC, AAP8, AT1G72940, SDN2, AT5G03100,
AT5G28000, AT1G80470, AT2G48130, AT4G30100, AT1G43910, AT3G44006, AT5G58370, AT4G19380, AT2G28920, AT1G25682, AT1G15175, AT3G23940, AT4G30097, AT2G30560, AT3G24690, MED6, DBR1, AT4G36510

Regulon: ORA59 targets
Transcription factor gene: AT1G06160
Family: ERF
Product: octadecanoid-responsive AP2/ERF 59
